Organism: Buttiauxella warmboldiae. Proteins placed by automatic annotation (unreviewed entries).

Sub-pathway: pyridoxal 5'-phosphate from pyridoxal
Step 1 of 1: pyridoxal kinase (EC 2.7.1.35). Genes: pdxY (EHN07_20410, A0A3N5D0D4)
  pyridoxal + ATP = pyridoxal 5'-phosphate + ADP + H(+) [RHEA:10224]

Sub-pathway: pyridoxal 5'-phosphate from pyridoxine 5'-phosphate
Step 1 of 1: pyridoxal 5'-phosphate synthase (EC 1.4.3.5). Genes: pdxH (EHN07_04205, A0A3N5E4J9)
  pyridoxine 5'-phosphate + O2 = pyridoxal 5'-phosphate + H2O2 [RHEA:15149]
  pyridoxamine 5'-phosphate + O2 + H2O = pyridoxal 5'-phosphate + H2O2 + NH4(+) [RHEA:15817]

Pathway: pyridoxal 5'-phosphate salvage (cofactor metabolism) in Buttiauxella warmboldiae.
